Organism: Lonicera japonica
Source: MapMan bin assignment (PLAZA 5.0)

Light-dependent (5):
Lj1C727G5, Lj1A727T55, Lj8A158T81, Lj1C848G9, Lj1C730T15

Light-dependent chaperone (2):
Lj5A141T90, Lj9A434G78

MapMan bin: Coenzyme metabolism > chlorophyll metabolism > chlorophyll biosynthesis > protochlorophyllide oxidoreductase (POR) activities
Identifier: 7.13.1.4
Parent bin: Coenzyme metabolism > chlorophyll metabolism > chlorophyll biosynthesis
Child terms with annotated genes: Coenzyme metabolism > chlorophyll metabolism > chlorophyll biosynthesis > protochlorophyllide oxidoreductase (POR) activities > light-dependent POR (5); Coenzyme metabolism > chlorophyll metabolism > chlorophyll biosynthesis > protochlorophyllide oxidoreductase (POR) activities > light-dependent POR chaperone (CPP1) (2)
